GMP biosynthesis in Actinoplanes italicus

Class: Purine metabolism. Proteins placed by automatic annotation (unreviewed entries).

Sub-pathway: GMP from XMP (L-Gln route)
Step 1 of 1: GMP synthase (glutamine-hydrolyzing) (EC 6.3.5.2). Genes: guaA (CLV67_101527, A0A2T0KPZ2)
  XMP + L-glutamine + ATP + H2O = GMP + L-glutamate + AMP + diphosphate + 2 H(+) [RHEA:11680]
